Cell wall organisation > lignin > monolignol glycosylation and deglycosylation > coniferin beta-glucosidase
Calamus simplicifolius, MapMan bin assignment (PLAZA 5.0)

Identifier: 21.6.3.2
Parent bin: Cell wall organisation > lignin > monolignol glycosylation and deglycosylation

Genes assigned to this bin (1):
- CALSI_Maker00046976
